Organism: Salinicola socius. Proteins placed by automatic annotation (unreviewed entries).

Sub-pathway: UMP from uracil
Step 1 of 1: uracil phosphoribosyltransferase (EC 2.4.2.9). Genes: upp (BTW07_10625, A0A1Q8SS03)
  UMP + diphosphate = 5-phospho-alpha-D-ribose 1-diphosphate + uracil [RHEA:13017]

Pathway: UMP biosynthesis via salvage pathway (pyrimidine metabolism) in Salinicola socius.
